MapMan bin: Cell cycle organisation > DNA replication > telomere replication > telomere integrity maintenance complex
Species: Selaginella moellendorffii
Database: MapMan bin assignment (PLAZA 5.0)
Identifier: 13.2.5.2
Parent bin: Cell cycle organisation > DNA replication > telomere replication
Child terms with annotated genes: Cell cycle organisation > DNA replication > telomere replication > telomere integrity maintenance complex > component STN1 (1); Cell cycle organisation > DNA replication > telomere replication > telomere integrity maintenance complex > component TEN1 (1); Cell cycle organisation > DNA replication > telomere replication > telomere integrity maintenance complex > component CTC1 (1)

Cell cycle organisation > DNA replication > telomere replication > telomere integrity maintenance complex > component STN1 (1):
- SMO307G0023

Cell cycle organisation > DNA replication > telomere replication > telomere integrity maintenance complex > component TEN1 (1):
SMO137G0008

Cell cycle organisation > DNA replication > telomere replication > telomere integrity maintenance complex > component CTC1 (1):
- SMO356G0287
